Regulon: Peinf101Scf00358g02010 targets (part 3 of 8)
Species: Petunia inflata
Database: PlantRegMap
Method: promoter scan with the factor's binding motif, no further support

Genes with the motif in their promoter, continued:
Peinf101Scf00382g03008, Peinf101Scf00382g05009, Peinf101Scf00382g07014, Peinf101Scf00382g07020, Peinf101Scf00382g08012, Peinf101Scf00382g08017, Peinf101Scf00382g10002, Peinf101Scf00382g12017, Peinf101Scf00382g12022, Peinf101Scf00382g15015, Peinf101Scf00382g16019, Peinf101Scf00382g19008, Peinf101Scf00382t05001, Peinf101Scf00383g00007, Peinf101Scf00384g00012, Peinf101Scf00384g00015, Peinf101Scf00384g01009, Peinf101Scf00384g01021, Peinf101Scf00384g03001, Peinf101Scf00384g03006, Peinf101Scf00384g03008, Peinf101Scf00384g04008, Peinf101Scf00384g04015, Peinf101Scf00384g05021, Peinf101Scf00384g07010,
Peinf101Scf00384g07034, Peinf101Scf00384g07038, Peinf101Scf00384g08035, Peinf101Scf00384g09018, Peinf101Scf00384g09029, Peinf101Scf00385g00008, Peinf101Scf00385g02006, Peinf101Scf00386g00006, Peinf101Scf00386g04003, Peinf101Scf00386g04014, Peinf101Scf00386g05006, Peinf101Scf00386g07006, Peinf101Scf00386g07024, Peinf101Scf00386g07025, Peinf101Scf00387g00009, Peinf101Scf00387g01010, Peinf101Scf00390g00006, Peinf101Scf00391g00004, Peinf101Scf00391g01012, Peinf101Scf00391g05007, Peinf101Scf00392g01004, Peinf101Scf00392g01016, Peinf101Scf00392g01021, Peinf101Scf00393g01002, Peinf101Scf00393g02016,
Peinf101Scf00393g04013, Peinf101Scf00394g01001, Peinf101Scf00394g02002, Peinf101Scf00394g03019, Peinf101Scf00394g07013, Peinf101Scf00394g07018, Peinf101Scf00394g08004, Peinf101Scf00394g11010, Peinf101Scf00394g13005, Peinf101Scf00395g00012, Peinf101Scf00395g00018, Peinf101Scf00395g01021, Peinf101Scf00395g02017, Peinf101Scf00395g02033, Peinf101Scf00395g02034, Peinf101Scf00395g02037, Peinf101Scf00395g02042, Peinf101Scf00395g03011, Peinf101Scf00395g03026, Peinf101Scf00395g03028, Peinf101Scf00395g04001, Peinf101Scf00395g04028, Peinf101Scf00395g04029, Peinf101Scf00395g04032, Peinf101Scf00395g05015,
Peinf101Scf00395g05037, Peinf101Scf00395g06055, Peinf101Scf00395g06057, Peinf101Scf00396g00007, Peinf101Scf00396g00031, Peinf101Scf00397g04004, Peinf101Scf00397g04015, Peinf101Scf00400g04007, Peinf101Scf00400g05007, Peinf101Scf00400g05024, Peinf101Scf00400g06026, Peinf101Scf00400t06001, Peinf101Scf00402g00005, Peinf101Scf00403g02010, Peinf101Scf00403g03010, Peinf101Scf00403g04007, Peinf101Scf00403g06013, Peinf101Scf00403g07009, Peinf101Scf00403g09009, Peinf101Scf00404g00015, Peinf101Scf00404g00034, Peinf101Scf00404g00045, Peinf101Scf00405g05010, Peinf101Scf00405g07004, Peinf101Scf00405g09008,
Peinf101Scf00405g13003, Peinf101Scf00405g15013, Peinf101Scf00405g16014, Peinf101Scf00405g16016, Peinf101Scf00405g17001, Peinf101Scf00405g17003, Peinf101Scf00405g18020, Peinf101Scf00405g19021, Peinf101Scf00405g19025, Peinf101Scf00405t13001, Peinf101Scf00406g00011, Peinf101Scf00406g02010, Peinf101Scf00406g02011, Peinf101Scf00406g04003, Peinf101Scf00408g00021, Peinf101Scf00408g01026, Peinf101Scf00408g04009, Peinf101Scf00408g04011, Peinf101Scf00408g04017, Peinf101Scf00408g05018, Peinf101Scf00408g05022, Peinf101Scf00408g06004, Peinf101Scf00408g09005, Peinf101Scf00408g10023, Peinf101Scf00408g13001,
Peinf101Scf00408g16008, Peinf101Scf00408t05001, Peinf101Scf00409g00012, Peinf101Scf00409g00013, Peinf101Scf00409g01023, Peinf101Scf00409g01024, Peinf101Scf00409g02002, Peinf101Scf00409g02011, Peinf101Scf00409g03011, Peinf101Scf00409g04015, Peinf101Scf00409g04021, Peinf101Scf00410g01005, Peinf101Scf00410g01006, Peinf101Scf00411g00034, Peinf101Scf00411g00036, Peinf101Scf00411g00039, Peinf101Scf00411g00042, Peinf101Scf00411g00044, Peinf101Scf00412g01011, Peinf101Scf00412g03008, Peinf101Scf00413g01007, Peinf101Scf00413g01023, Peinf101Scf00413g01026, Peinf101Scf00413g02020, Peinf101Scf00413g03001,
Peinf101Scf00413g03007, Peinf101Scf00413g04022, Peinf101Scf00413g05016, Peinf101Scf00413g06025, Peinf101Scf00413g08010, Peinf101Scf00413g08013, Peinf101Scf00413g11024, Peinf101Scf00413g12004, Peinf101Scf00413g13004, Peinf101Scf00413g13041, Peinf101Scf00413g13044, Peinf101Scf00413t00001, Peinf101Scf00413t01001, Peinf101Scf00415g06003, Peinf101Scf00415g08005, Peinf101Scf00415g08018, Peinf101Scf00415g09002, Peinf101Scf00415g15016, Peinf101Scf00415g15018, Peinf101Scf00415g16017, Peinf101Scf00416g00001, Peinf101Scf00416g01008, Peinf101Scf00416g01029, Peinf101Scf00416g02002, Peinf101Scf00416g03023,
Peinf101Scf00416g03024, Peinf101Scf00416g05010, Peinf101Scf00416g07017, Peinf101Scf00416g08028, Peinf101Scf00416g09001, Peinf101Scf00416g13008, Peinf101Scf00416g14002, Peinf101Scf00416g17003, Peinf101Scf00416g19010, Peinf101Scf00416g20010, Peinf101Scf00416g21015, Peinf101Scf00416g23011, Peinf101Scf00416g23031, Peinf101Scf00417g01003, Peinf101Scf00417g01004, Peinf101Scf00417g02032, Peinf101Scf00417g02034, Peinf101Scf00418g00009, Peinf101Scf00418g02008, Peinf101Scf00418g02009, Peinf101Scf00418g03008, Peinf101Scf00418g03014, Peinf101Scf00418g03016, Peinf101Scf00418g07002, Peinf101Scf00418g07013,
Peinf101Scf00418g08024, Peinf101Scf00418g08025, Peinf101Scf00418g09019, Peinf101Scf00418g09028, Peinf101Scf00418g11018, Peinf101Scf00418g11023, Peinf101Scf00418g11030, Peinf101Scf00418g11032, Peinf101Scf00420g00016, Peinf101Scf00421g04003, Peinf101Scf00421g05010, Peinf101Scf00421g06008, Peinf101Scf00421g07002, Peinf101Scf00421g09002, Peinf101Scf00421g14016, Peinf101Scf00421g15004, Peinf101Scf00421g15023, Peinf101Scf00421g16003, Peinf101Scf00421g17007, Peinf101Scf00421g19014, Peinf101Scf00421g22017, Peinf101Scf00421g28015, Peinf101Scf00423g01001, Peinf101Scf00423g06015, Peinf101Scf00423g08011,
Peinf101Scf00423g09003, Peinf101Scf00423g11010, Peinf101Scf00423g14012, Peinf101Scf00423g15008, Peinf101Scf00424g01014, Peinf101Scf00426g03009, Peinf101Scf00426g05012, Peinf101Scf00426g06013, Peinf101Scf00427g02013, Peinf101Scf00427g04019, Peinf101Scf00427g06022, Peinf101Scf00427g08005, Peinf101Scf00427g12003, Peinf101Scf00427g12014, Peinf101Scf00427g13005, Peinf101Scf00427g16021, Peinf101Scf00427g16028, Peinf101Scf00428g00006, Peinf101Scf00428g00016, Peinf101Scf00428g00017, Peinf101Scf00428g01011, Peinf101Scf00428g02010, Peinf101Scf00434g00017, Peinf101Scf00434g02002, Peinf101Scf00434g02005,
Peinf101Scf00434g02020, Peinf101Scf00434g03016, Peinf101Scf00434g03020, Peinf101Scf00434g05005, Peinf101Scf00434g06025, Peinf101Scf00434g08012, Peinf101Scf00434g08014, Peinf101Scf00434g10024, Peinf101Scf00434g11030, Peinf101Scf00434g11041, Peinf101Scf00434g11042, Peinf101Scf00434g11044, Peinf101Scf00435g01002, Peinf101Scf00435g01018, Peinf101Scf00435g01024, Peinf101Scf00435g02002, Peinf101Scf00435g03010, Peinf101Scf00435g04009, Peinf101Scf00435g06007, Peinf101Scf00435g12016, Peinf101Scf00435g13004, Peinf101Scf00436g00009, Peinf101Scf00436g02022, Peinf101Scf00436g02024, Peinf101Scf00437g01004,
Peinf101Scf00437g01005, Peinf101Scf00437g01014, Peinf101Scf00437g02027, Peinf101Scf00437g03009, Peinf101Scf00437g05002, Peinf101Scf00437g06002, Peinf101Scf00437g07010, Peinf101Scf00437g08009, Peinf101Scf00437g10021, Peinf101Scf00437g12002, Peinf101Scf00437g14012, Peinf101Scf00437g14015, Peinf101Scf00437g14022, Peinf101Scf00437g15024, Peinf101Scf00437g15025, Peinf101Scf00437g15027, Peinf101Scf00437g15029, Peinf101Scf00438g00001, Peinf101Scf00438g00007, Peinf101Scf00438g01021, Peinf101Scf00439g00012, Peinf101Scf00439g00013, Peinf101Scf00439g00015, Peinf101Scf00439g01003, Peinf101Scf00439g01016,
Peinf101Scf00439g02016, Peinf101Scf00439g02017, Peinf101Scf00439g02026, Peinf101Scf00439g02028, Peinf101Scf00439g04001, Peinf101Scf00439g04003, Peinf101Scf00439g04009, Peinf101Scf00439g04012, Peinf101Scf00439g06014, Peinf101Scf00439g07008, Peinf101Scf00439g09007, Peinf101Scf00440g00002, Peinf101Scf00441g00016, Peinf101Scf00441g01002, Peinf101Scf00441g01012, Peinf101Scf00441g03021, Peinf101Scf00441g03023, Peinf101Scf00441g03026, Peinf101Scf00441g04004, Peinf101Scf00441g06019, Peinf101Scf00441g08004, Peinf101Scf00441g08037, Peinf101Scf00441g08041, Peinf101Scf00441g08045, Peinf101Scf00441g08050,
Peinf101Scf00442g00012, Peinf101Scf00442g00020, Peinf101Scf00442g01015, Peinf101Scf00442g01020, Peinf101Scf00442g02017, Peinf101Scf00442g02024, Peinf101Scf00442g03011, Peinf101Scf00442g03018, Peinf101Scf00442g03020, Peinf101Scf00442g03027, Peinf101Scf00442g03028, Peinf101Scf00442g03030, Peinf101Scf00442g04017, Peinf101Scf00442g04024, Peinf101Scf00442g05019, Peinf101Scf00442g06054, Peinf101Scf00442g06059, Peinf101Scf00442g06064, Peinf101Scf00443g07004, Peinf101Scf00443g07006, Peinf101Scf00443g07015, Peinf101Scf00443g09009, Peinf101Scf00443g09010, Peinf101Scf00443g11006, Peinf101Scf00443t23001,
Peinf101Scf00444g00012, Peinf101Scf00444g03014, Peinf101Scf00444g06008, Peinf101Scf00444g07007, Peinf101Scf00444g11001, Peinf101Scf00444g14001, Peinf101Scf00444g15013, Peinf101Scf00444g16003, Peinf101Scf00444g18008, Peinf101Scf00444g19014, Peinf101Scf00445g01025, Peinf101Scf00445g02021, Peinf101Scf00445g03011, Peinf101Scf00445g04002, Peinf101Scf00445g05002, Peinf101Scf00445g08023, Peinf101Scf00445g10022, Peinf101Scf00445g11008, Peinf101Scf00445g11023, Peinf101Scf00445g12021, Peinf101Scf00445g13006, Peinf101Scf00445g14004, Peinf101Scf00445g14005, Peinf101Scf00445g15002, Peinf101Scf00445g15007,
Peinf101Scf00445g18009, Peinf101Scf00445g19002, Peinf101Scf00445g19019, Peinf101Scf00445g20016, Peinf101Scf00445g21023, Peinf101Scf00445g22014, Peinf101Scf00445g22022, Peinf101Scf00445g23011, Peinf101Scf00445g26003, Peinf101Scf00446g00022, Peinf101Scf00446g00029, Peinf101Scf00447g02001, Peinf101Scf00447g04005, Peinf101Scf00447g04021, Peinf101Scf00447t03001, Peinf101Scf00450g00007, Peinf101Scf00450g02015, Peinf101Scf00450g04008, Peinf101Scf00451g01004, Peinf101Scf00451g03003, Peinf101Scf00451g04010, Peinf101Scf00452g01001, Peinf101Scf00452g01006, Peinf101Scf00452g02007, Peinf101Scf00452g03018,
Peinf101Scf00453g01009, Peinf101Scf00453g01011, Peinf101Scf00454g00004, Peinf101Scf00456g00015, Peinf101Scf00456g03018, Peinf101Scf00456g04003, Peinf101Scf00456g08006, Peinf101Scf00456g10003, Peinf101Scf00456g11009, Peinf101Scf00456g14004, Peinf101Scf00456g14010, Peinf101Scf00457g02003, Peinf101Scf00457g07001, Peinf101Scf00457g08001, Peinf101Scf00457g09001, Peinf101Scf00457g09030, Peinf101Scf00457g09037, Peinf101Scf00457g10009, Peinf101Scf00457g11020, Peinf101Scf00457g12013, Peinf101Scf00457g13014, Peinf101Scf00457g18002, Peinf101Scf00457g20001, Peinf101Scf00457g22018, Peinf101Scf00457g24006,
Peinf101Scf00457g25026, Peinf101Scf00458g01002, Peinf101Scf00458g02015, Peinf101Scf00458g03031, Peinf101Scf00458g03036, Peinf101Scf00458g03041, Peinf101Scf00459g00011, Peinf101Scf00459g01001, Peinf101Scf00459g01002, Peinf101Scf00459g01016, Peinf101Scf00459g03014, Peinf101Scf00459g03020, Peinf101Scf00459g03023, Peinf101Scf00459g04004, Peinf101Scf00459g04016, Peinf101Scf00459g04017, Peinf101Scf00459g05022, Peinf101Scf00459g05026, Peinf101Scf00459g05030, Peinf101Scf00459g06017, Peinf101Scf00459g06018, Peinf101Scf00461g01020, Peinf101Scf00461g01024, Peinf101Scf00461g01026, Peinf101Scf00461g02023,
Peinf101Scf00461g02026, Peinf101Scf00461g03031, Peinf101Scf00461g03032, Peinf101Scf00461g03035, Peinf101Scf00461g04013, Peinf101Scf00461g04019, Peinf101Scf00461g04026, Peinf101Scf00461g04028, Peinf101Scf00461g06019, Peinf101Scf00461g06021, Peinf101Scf00461g06022, Peinf101Scf00461g06024, Peinf101Scf00461g06029, Peinf101Scf00461g10025, Peinf101Scf00461g10026, Peinf101Scf00463g01009, Peinf101Scf00463g01028, Peinf101Scf00463g02008, Peinf101Scf00463g03011, Peinf101Scf00463g04005, Peinf101Scf00463g04023, Peinf101Scf00463g04024, Peinf101Scf00463t01001, Peinf101Scf00464g00006, Peinf101Scf00464g01010,
Peinf101Scf00464g06009, Peinf101Scf00464g08011, Peinf101Scf00464g09014, Peinf101Scf00464g10016, Peinf101Scf00464g10021, Peinf101Scf00464g10024, Peinf101Scf00465g01007, Peinf101Scf00465g03026, Peinf101Scf00465g03029, Peinf101Scf00466g00002, Peinf101Scf00468g00002, Peinf101Scf00468g00012, Peinf101Scf00468g00014, Peinf101Scf00468g01007, Peinf101Scf00468g01019, Peinf101Scf00468g02013, Peinf101Scf00468g02024, Peinf101Scf00468g02027, Peinf101Scf00468g02028, Peinf101Scf00468g02031, Peinf101Scf00468g03012, Peinf101Scf00468g03014, Peinf101Scf00468g04006, Peinf101Scf00468g04022, Peinf101Scf00468g05022,
Peinf101Scf00468t02002, Peinf101Scf00469g04009, Peinf101Scf00470g01013, Peinf101Scf00470g02001, Peinf101Scf00470g05018, Peinf101Scf00470g05024, Peinf101Scf00471g00017, Peinf101Scf00471g01049, Peinf101Scf00471g01052, Peinf101Scf00471g02026, Peinf101Scf00471g03016, Peinf101Scf00471g03019, Peinf101Scf00471g03021, Peinf101Scf00471g04002, Peinf101Scf00471g05001, Peinf101Scf00471g07015, Peinf101Scf00471g08026, Peinf101Scf00471g08029, Peinf101Scf00471g09013, Peinf101Scf00471g13009, Peinf101Scf00471g13029, Peinf101Scf00471g13035, Peinf101Scf00471g14003, Peinf101Scf00471g14029, Peinf101Scf00471g14032,
Peinf101Scf00471g15006, Peinf101Scf00471g15011, Peinf101Scf00471g15024, Peinf101Scf00471g15026, Peinf101Scf00471g16024, Peinf101Scf00471g16033, Peinf101Scf00471g16035, Peinf101Scf00471g17025, Peinf101Scf00471g17027, Peinf101Scf00471g18007, Peinf101Scf00471g18049, Peinf101Scf00471t14001, Peinf101Scf00471t15001, Peinf101Scf00471t15002, Peinf101Scf00472g00001, Peinf101Scf00472g01009, Peinf101Scf00472g01010, Peinf101Scf00473g01012, Peinf101Scf00475g04016, Peinf101Scf00475g05008, Peinf101Scf00475g07003, Peinf101Scf00475g09013, Peinf101Scf00475g10015, Peinf101Scf00475g13001, Peinf101Scf00475g15014,
Peinf101Scf00475g19020, Peinf101Scf00475g21007, Peinf101Scf00475g22005, Peinf101Scf00475g22041, Peinf101Scf00475t10001, Peinf101Scf00476g02001, Peinf101Scf00476g03011, Peinf101Scf00476g05018, Peinf101Scf00476g05020, Peinf101Scf00476g06032, Peinf101Scf00476g06043, Peinf101Scf00476g07014, Peinf101Scf00476g08023, Peinf101Scf00476g08026, Peinf101Scf00476g09011, Peinf101Scf00476g09012, Peinf101Scf00476g11009, Peinf101Scf00476g12016, Peinf101Scf00476g15010, Peinf101Scf00476g19002, Peinf101Scf00476g19031, Peinf101Scf00477g00008, Peinf101Scf00477g04011, Peinf101Scf00477g07001, Peinf101Scf00477g07016,
Peinf101Scf00477g09012, Peinf101Scf00477g09015, Peinf101Scf00477g15012, Peinf101Scf00478g09009, Peinf101Scf00478g11007, Peinf101Scf00478g12010, Peinf101Scf00478g12012, Peinf101Scf00478g13009, Peinf101Scf00478g15009, Peinf101Scf00478g17007, Peinf101Scf00478g18003, Peinf101Scf00479g01021, Peinf101Scf00480g02001, Peinf101Scf00480g05011, Peinf101Scf00480g05017, Peinf101Scf00480g06006, Peinf101Scf00482g01022, Peinf101Scf00482g01023, Peinf101Scf00482g01037, Peinf101Scf00482g01038, Peinf101Scf00482g02011, Peinf101Scf00482g02016, Peinf101Scf00482g02024, Peinf101Scf00482g03025, Peinf101Scf00482g03039,
Peinf101Scf00482g03041, Peinf101Scf00482g04002, Peinf101Scf00482g04003, Peinf101Scf00482g04022, Peinf101Scf00482g04024, Peinf101Scf00482g04027, Peinf101Scf00482g05014, Peinf101Scf00482g06038, Peinf101Scf00482g06040, Peinf101Scf00482g06042, Peinf101Scf00482g07007, Peinf101Scf00482g07023, Peinf101Scf00482g07025, Peinf101Scf00482g08033, Peinf101Scf00482g08054, Peinf101Scf00482g08056, Peinf101Scf00482t07001, Peinf101Scf00484g00005, Peinf101Scf00484g01004, Peinf101Scf00484g01028, Peinf101Scf00485g00002, Peinf101Scf00486g01007, Peinf101Scf00487g02002, Peinf101Scf00487g04024, Peinf101Scf00487g07022,
Peinf101Scf00487g08020, Peinf101Scf00487g09020, Peinf101Scf00487g09022, Peinf101Scf00487g11012, Peinf101Scf00487g11014, Peinf101Scf00487g12003, Peinf101Scf00487g13017, Peinf101Scf00487g16020, Peinf101Scf00487g17003, Peinf101Scf00487g17017, Peinf101Scf00487g18013, Peinf101Scf00487g18014, Peinf101Scf00487g18015, Peinf101Scf00487g19010, Peinf101Scf00487g22037, Peinf101Scf00487t04001, Peinf101Scf00488g02003, Peinf101Scf00488g04015, Peinf101Scf00490g05002, Peinf101Scf00490t01001, Peinf101Scf00491g01007, Peinf101Scf00493g00030, Peinf101Scf00493g00033, Peinf101Scf00493g00036, Peinf101Scf00493g00041,
Peinf101Scf00493g00042, Peinf101Scf00494g02004, Peinf101Scf00494g02010, Peinf101Scf00495g00012, Peinf101Scf00495g00015, Peinf101Scf00495g01001, Peinf101Scf00495g03010, Peinf101Scf00495g08002, Peinf101Scf00495g09009, Peinf101Scf00495g10012, Peinf101Scf00496g00003, Peinf101Scf00496g00010, Peinf101Scf00496t00002, Peinf101Scf00497g02001, Peinf101Scf00497g02003, Peinf101Scf00497g02012, Peinf101Scf00497g03003, Peinf101Scf00497g03015, Peinf101Scf00497g04003, Peinf101Scf00497g04012, Peinf101Scf00497g04013, Peinf101Scf00497g05008, Peinf101Scf00497g06012, Peinf101Scf00497g06016, Peinf101Scf00497g06018,
Peinf101Scf00497g06019, Peinf101Scf00498g00010, Peinf101Scf00498g00012, Peinf101Scf00498g01002, Peinf101Scf00498g03007, Peinf101Scf00498g04008, Peinf101Scf00498g04011, Peinf101Scf00498g04014, Peinf101Scf00498g08006, Peinf101Scf00498g08022, Peinf101Scf00498g08026, Peinf101Scf00498t04001, Peinf101Scf00499g00023, Peinf101Scf00500g01032, Peinf101Scf00500g01041, Peinf101Scf00500g01043, Peinf101Scf00500g01048, Peinf101Scf00500g02025, Peinf101Scf00500g02036, Peinf101Scf00500g02037, Peinf101Scf00500g03036, Peinf101Scf00500g04023, Peinf101Scf00500g04030, Peinf101Scf00500g04033, Peinf101Scf00500g05005,
Peinf101Scf00500g06009, Peinf101Scf00500g06037, Peinf101Scf00500g06039, Peinf101Scf00500g06045, Peinf101Scf00500g07031, Peinf101Scf00500g07033, Peinf101Scf00500g07043, Peinf101Scf00500g08011, Peinf101Scf00500g08021, Peinf101Scf00500g08025, Peinf101Scf00500g08031, Peinf101Scf00500g09019, Peinf101Scf00500g09029, Peinf101Scf00500g10026, Peinf101Scf00500g10028, Peinf101Scf00500g10033, Peinf101Scf00500g10037, Peinf101Scf00500g12031, Peinf101Scf00500g13003, Peinf101Scf00500g13004, Peinf101Scf00500g13019, Peinf101Scf00500g13020, Peinf101Scf00500g13024, Peinf101Scf00500g14026, Peinf101Scf00500g14028,
Peinf101Scf00500g14030, Peinf101Scf00500g16006, Peinf101Scf00500g16012, Peinf101Scf00500g16021, Peinf101Scf00500g16024, Peinf101Scf00500g16036, Peinf101Scf00500g16039, Peinf101Scf00500g16047, Peinf101Scf00500g17006, Peinf101Scf00500g17007, Peinf101Scf00500g17019, Peinf101Scf00500g18025, Peinf101Scf00500g18026, Peinf101Scf00500g18034, Peinf101Scf00500g19020, Peinf101Scf00500g20021, Peinf101Scf00500g20025, Peinf101Scf00500t01001, Peinf101Scf00500t03002, Peinf101Scf00500t17001, Peinf101Scf00501g01009, Peinf101Scf00501g01012, Peinf101Scf00501g02003, Peinf101Scf00501g02016, Peinf101Scf00501g04004,
Peinf101Scf00501g04007, Peinf101Scf00501g04011, Peinf101Scf00501t00001, Peinf101Scf00504g05014, Peinf101Scf00504g06002, Peinf101Scf00504g08009, Peinf101Scf00504g14013, Peinf101Scf00504g14015, Peinf101Scf00504g15002, Peinf101Scf00504g15020, Peinf101Scf00504t18001, Peinf101Scf00505g02006, Peinf101Scf00506g01002, Peinf101Scf00506g02008, Peinf101Scf00506g02023, Peinf101Scf00506g02024, Peinf101Scf00506g02025, Peinf101Scf00506g02027, Peinf101Scf00506g02037, Peinf101Scf00506g03001, Peinf101Scf00506g04018, Peinf101Scf00506g05012, Peinf101Scf00506g06028, Peinf101Scf00506g06031, Peinf101Scf00506g07036,
Peinf101Scf00506g07038, Peinf101Scf00506g08024, Peinf101Scf00506g09017, Peinf101Scf00506g09025, Peinf101Scf00506g10028, Peinf101Scf00506g11015, Peinf101Scf00506g11024, Peinf101Scf00506g12017, Peinf101Scf00506g12023, Peinf101Scf00506g12027, Peinf101Scf00506g13019, Peinf101Scf00506g13020, Peinf101Scf00506g14021, Peinf101Scf00506g16029, Peinf101Scf00506g16031, Peinf101Scf00506g17002, Peinf101Scf00506g17004, Peinf101Scf00506g18028, Peinf101Scf00506g18036, Peinf101Scf00506g19003, Peinf101Scf00506g19014, Peinf101Scf00506g19024, Peinf101Scf00506g20012, Peinf101Scf00507g06005, Peinf101Scf00507g09001,
Peinf101Scf00507g15003, Peinf101Scf00507t04001, Peinf101Scf00509g08001, Peinf101Scf00510g00004, Peinf101Scf00510g00005, Peinf101Scf00511g04006, Peinf101Scf00512g14003, Peinf101Scf00514g05005, Peinf101Scf00514g12015, Peinf101Scf00514g15010, Peinf101Scf00515g13004, Peinf101Scf00515g18013, Peinf101Scf00516g00015, Peinf101Scf00516g01003, Peinf101Scf00516g01013, Peinf101Scf00516g01014, Peinf101Scf00516g02010, Peinf101Scf00516g05013, Peinf101Scf00516g06017, Peinf101Scf00516g08011, Peinf101Scf00516g10005, Peinf101Scf00516g11007, Peinf101Scf00517g00021, Peinf101Scf00518g00006, Peinf101Scf00519g01009,
Peinf101Scf00519g01010, Peinf101Scf00519g01011, Peinf101Scf00519g02004, Peinf101Scf00519g03005, Peinf101Scf00519g05002, Peinf101Scf00519g05011, Peinf101Scf00519g07007, Peinf101Scf00519g09002, Peinf101Scf00519g09003, Peinf101Scf00520g00001, Peinf101Scf00520g06005, Peinf101Scf00521g04006, Peinf101Scf00521g08008, Peinf101Scf00522g01001, Peinf101Scf00522g03017, Peinf101Scf00522g03020, Peinf101Scf00522g04017, Peinf101Scf00522g04018, Peinf101Scf00522g04019, Peinf101Scf00522g05005, Peinf101Scf00522g05006, Peinf101Scf00523g02002, Peinf101Scf00523g02040, Peinf101Scf00523g04019, Peinf101Scf00523g05001,
Peinf101Scf00523g12007, Peinf101Scf00524g00005, Peinf101Scf00525g00003, Peinf101Scf00525g01001, Peinf101Scf00526g00022, Peinf101Scf00526g01019, Peinf101Scf00526g04007, Peinf101Scf00526g04015, Peinf101Scf00526g04018, Peinf101Scf00526g05002, Peinf101Scf00526g05015, Peinf101Scf00526g05016, Peinf101Scf00526g06023, Peinf101Scf00527g07020, Peinf101Scf00527g09012, Peinf101Scf00527g09013, Peinf101Scf00527g10008, Peinf101Scf00527g13008, Peinf101Scf00527g16002, Peinf101Scf00527g21019, Peinf101Scf00528g01013, Peinf101Scf00528g03010, Peinf101Scf00528g05002, Peinf101Scf00529g01007, Peinf101Scf00529g02007,
Peinf101Scf00530g01012, Peinf101Scf00530g02012, Peinf101Scf00530g03009, Peinf101Scf00531g01019, Peinf101Scf00532g05011, Peinf101Scf00532g08001, Peinf101Scf00532g08006, Peinf101Scf00534g00015, Peinf101Scf00534g00017, Peinf101Scf00534g01012, Peinf101Scf00534g02005, Peinf101Scf00534t03002, Peinf101Scf00536g04017, Peinf101Scf00536g04019, Peinf101Scf00536g06019, Peinf101Scf00536g07024, Peinf101Scf00536g07030, Peinf101Scf00536g08013, Peinf101Scf00536g13003, Peinf101Scf00536g13019, Peinf101Scf00536g13020, Peinf101Scf00536g14016, Peinf101Scf00536g15006, Peinf101Scf00536g15020, Peinf101Scf00536g15028,
Peinf101Scf00536g18015, Peinf101Scf00537g05004, Peinf101Scf00537g15010, Peinf101Scf00537g16001, Peinf101Scf00539g02002, Peinf101Scf00539g05009, Peinf101Scf00540g00007, Peinf101Scf00540g00019, Peinf101Scf00540g01009, Peinf101Scf00540g01012, Peinf101Scf00540g01014, Peinf101Scf00540g01019, Peinf101Scf00540g02006, Peinf101Scf00540g02009, Peinf101Scf00540g02015, Peinf101Scf00540g03003, Peinf101Scf00540g03015, Peinf101Scf00540g03021, Peinf101Scf00540g04008, Peinf101Scf00540g04024, Peinf101Scf00540g04027, Peinf101Scf00540g05024, Peinf101Scf00540g06016, Peinf101Scf00540g06018, Peinf101Scf00540g07023,
Peinf101Scf00540g07029, Peinf101Scf00540g07037, Peinf101Scf00540g08031, Peinf101Scf00540g08039, Peinf101Scf00542g00008, Peinf101Scf00543g07009, Peinf101Scf00543g09008, Peinf101Scf00543g11005, Peinf101Scf00543g12001, Peinf101Scf00543g17004, Peinf101Scf00543t01001, Peinf101Scf00544g03002, Peinf101Scf00545g00018, Peinf101Scf00545g00027, Peinf101Scf00545g01034, Peinf101Scf00545g03021, Peinf101Scf00545g04014, Peinf101Scf00545g04016, Peinf101Scf00545g05007, Peinf101Scf00545g06017, Peinf101Scf00545g07018, Peinf101Scf00545g07019, Peinf101Scf00545g08023, Peinf101Scf00546g02013, Peinf101Scf00546g03018,
Peinf101Scf00546g03020, Peinf101Scf00546g05015, Peinf101Scf00546g06024, Peinf101Scf00548g00013, Peinf101Scf00548g01006, Peinf101Scf00549g00014, Peinf101Scf00549g03007, Peinf101Scf00551g00006, Peinf101Scf00552g00003, Peinf101Scf00552g03010, Peinf101Scf00552t04001, Peinf101Scf00554g01004, Peinf101Scf00554g01023, Peinf101Scf00554g01024, Peinf101Scf00554g01027, Peinf101Scf00554g01028, Peinf101Scf00554g02008, Peinf101Scf00554g02012, Peinf101Scf00554g03013, Peinf101Scf00554g04029, Peinf101Scf00554g06010, Peinf101Scf00554g06018, Peinf101Scf00554g06024, Peinf101Scf00554t04001, Peinf101Scf00555g03008,
Peinf101Scf00556g01007, Peinf101Scf00556g01008, Peinf101Scf00557g01001, Peinf101Scf00557g01020, Peinf101Scf00557g01022, Peinf101Scf00557g12002, Peinf101Scf00558g00011, Peinf101Scf00558g01002, Peinf101Scf00558g01028, Peinf101Scf00558g02016, Peinf101Scf00558g03006, Peinf101Scf00558g03012, Peinf101Scf00558g03019, Peinf101Scf00558g05019, Peinf101Scf00558g05023, Peinf101Scf00558g06012, Peinf101Scf00558g06013, Peinf101Scf00558g07002, Peinf101Scf00558g07006, Peinf101Scf00558g07016, Peinf101Scf00558g08002, Peinf101Scf00558g08012, Peinf101Scf00558g09003, Peinf101Scf00559g02010, Peinf101Scf00559g04019,
Peinf101Scf00559g05002, Peinf101Scf00559g05003, Peinf101Scf00559g06004, Peinf101Scf00559g07001, Peinf101Scf00559g08008, Peinf101Scf00559g10012, Peinf101Scf00559g11014, Peinf101Scf00559g12016, Peinf101Scf00559g13006, Peinf101Scf00559g14003, Peinf101Scf00559g14022, Peinf101Scf00559g15009, Peinf101Scf00559g16009, Peinf101Scf00559g17005, Peinf101Scf00559g18003, Peinf101Scf00559g20011, Peinf101Scf00559g22029, Peinf101Scf00562g00013, Peinf101Scf00562g01008, Peinf101Scf00562g02014, Peinf101Scf00562g02017, Peinf101Scf00562g02018, Peinf101Scf00562g02021, Peinf101Scf00562g10022, Peinf101Scf00562g10024,
Peinf101Scf00562g10026, Peinf101Scf00564g00015, Peinf101Scf00564g02013, Peinf101Scf00564g02016, Peinf101Scf00564g03026, Peinf101Scf00564g04002, Peinf101Scf00564g06021, Peinf101Scf00564g07008, Peinf101Scf00564g07018, Peinf101Scf00564g13003, Peinf101Scf00565g02001, Peinf101Scf00565g02012, Peinf101Scf00565g04003, Peinf101Scf00565g05008, Peinf101Scf00565g07010, Peinf101Scf00565g10014, Peinf101Scf00565g11001, Peinf101Scf00565g11016, Peinf101Scf00565g11018, Peinf101Scf00567g00020, Peinf101Scf00567g01013, Peinf101Scf00567g02037, Peinf101Scf00567g02042, Peinf101Scf00567g02049, Peinf101Scf00567g02054,
Peinf101Scf00567g03016, Peinf101Scf00567g04009, Peinf101Scf00567g04039, Peinf101Scf00567g05014, Peinf101Scf00567g05015, Peinf101Scf00567g05016, Peinf101Scf00567g06011, Peinf101Scf00567g06035, Peinf101Scf00569g06006, Peinf101Scf00569g07004, Peinf101Scf00569g09013, Peinf101Scf00569t09001, Peinf101Scf00570g02018, Peinf101Scf00570g04034, Peinf101Scf00570g04039, Peinf101Scf00570g05017, Peinf101Scf00571g01013, Peinf101Scf00571g04010, Peinf101Scf00571g06003, Peinf101Scf00571g08001, Peinf101Scf00571g10009, Peinf101Scf00571g12005, Peinf101Scf00571g12007, Peinf101Scf00571g14013, Peinf101Scf00571g14015,
Peinf101Scf00571g15003, Peinf101Scf00571g17004, Peinf101Scf00571g21009, Peinf101Scf00571g23005, Peinf101Scf00571g28002, Peinf101Scf00571g28006, Peinf101Scf00571g30009, Peinf101Scf00575g00008, Peinf101Scf00575g01034, Peinf101Scf00575g01036, Peinf101Scf00575g02015, Peinf101Scf00575g03003, Peinf101Scf00575g03008, Peinf101Scf00575g03020, Peinf101Scf00575g04021, Peinf101Scf00575g05026, Peinf101Scf00575g06021, Peinf101Scf00575g07032, Peinf101Scf00575g07035, Peinf101Scf00576g01018, Peinf101Scf00576g01019, Peinf101Scf00576g02013, Peinf101Scf00576g02016, Peinf101Scf00576g02019, Peinf101Scf00576g03008,
Peinf101Scf00576g03009, Peinf101Scf00576g06007, Peinf101Scf00576g06025, Peinf101Scf00577g03006, Peinf101Scf00577g04007, Peinf101Scf00577g05015, Peinf101Scf00577g08011, Peinf101Scf00577g09014, Peinf101Scf00578g01004, Peinf101Scf00578g01010, Peinf101Scf00578g01011, Peinf101Scf00578g02001, Peinf101Scf00578g02004, Peinf101Scf00578g03013, Peinf101Scf00578g04016, Peinf101Scf00578g05007, Peinf101Scf00578g05028, Peinf101Scf00579g00007, Peinf101Scf00579g01012, Peinf101Scf00579g01024, Peinf101Scf00579g01027, Peinf101Scf00580g01001, Peinf101Scf00580g02024, Peinf101Scf00580g03011, Peinf101Scf00582g01005,
Peinf101Scf00582g03026, Peinf101Scf00584g00004, Peinf101Scf00584g00012, Peinf101Scf00584g01013, Peinf101Scf00584g02015, Peinf101Scf00584g03017, Peinf101Scf00584t03001, Peinf101Scf00585g00015, Peinf101Scf00586g00011, Peinf101Scf00586g00015, Peinf101Scf00586g03011, Peinf101Scf00586g03014, Peinf101Scf00586g04001, Peinf101Scf00586g04016, Peinf101Scf00586g04018, Peinf101Scf00586g05004, Peinf101Scf00586g07005, Peinf101Scf00586g08015, Peinf101Scf00586g09002, Peinf101Scf00586g09009, Peinf101Scf00586g10007, Peinf101Scf00586g10024, Peinf101Scf00586g11002, Peinf101Scf00586g11030, Peinf101Scf00586g11031,
Peinf101Scf00587g00010, Peinf101Scf00588g00018, Peinf101Scf00590g01016, Peinf101Scf00590g10007, Peinf101Scf00590g10019, Peinf101Scf00590g12016, Peinf101Scf00590g12018, Peinf101Scf00590g13006, Peinf101Scf00590g15011, Peinf101Scf00590g16019, Peinf101Scf00590g18015, Peinf101Scf00590g20034, Peinf101Scf00590g20035, Peinf101Scf00590g23005, Peinf101Scf00590g24005, Peinf101Scf00590g24018, Peinf101Scf00590g25003, Peinf101Scf00590g25023, Peinf101Scf00590g26017, Peinf101Scf00590g27015, Peinf101Scf00590g29005, Peinf101Scf00590g31010, Peinf101Scf00590g32005, Peinf101Scf00590g33005, Peinf101Scf00590g33014,
Peinf101Scf00590g35001, Peinf101Scf00590g35003, Peinf101Scf00590g38002, Peinf101Scf00590g39009, Peinf101Scf00590g40011, Peinf101Scf00590g40012, Peinf101Scf00590g43002, Peinf101Scf00590g43005, Peinf101Scf00590g43014, Peinf101Scf00590g44005, Peinf101Scf00590g44006, Peinf101Scf00594g00012, Peinf101Scf00594g01001, Peinf101Scf00594g01025, Peinf101Scf00594g01028, Peinf101Scf00594g02002, Peinf101Scf00594g02006, Peinf101Scf00594g02019, Peinf101Scf00594g03006, Peinf101Scf00594g06010, Peinf101Scf00594g07003, Peinf101Scf00594g07011, Peinf101Scf00594g08003, Peinf101Scf00594g10015, Peinf101Scf00594g11021,
Peinf101Scf00594g11025, Peinf101Scf00594g14025, Peinf101Scf00594g14031, Peinf101Scf00594g16012, Peinf101Scf00594g17021, Peinf101Scf00594g17024, Peinf101Scf00594g17026, Peinf101Scf00594g18004, Peinf101Scf00594g18015, Peinf101Scf00594g20004, Peinf101Scf00594g21008, Peinf101Scf00594g22003, Peinf101Scf00596g00005, Peinf101Scf00596g02003, Peinf101Scf00596g02017, Peinf101Scf00597g00020, Peinf101Scf00597g00021, Peinf101Scf00597g00024, Peinf101Scf00598g00040, Peinf101Scf00599g02001, Peinf101Scf00600g03008, Peinf101Scf00600g04001, Peinf101Scf00600g05003, Peinf101Scf00600g07016, Peinf101Scf00600g07017,
Peinf101Scf00600g09019, Peinf101Scf00601g00010, Peinf101Scf00601g01016, Peinf101Scf00601g01017, Peinf101Scf00601g01018, Peinf101Scf00601g03015, Peinf101Scf00601g07014, Peinf101Scf00601g07017, Peinf101Scf00602g01003, Peinf101Scf00602g02005, Peinf101Scf00602g02006, Peinf101Scf00603g01008, Peinf101Scf00603g02001, Peinf101Scf00604g00011, Peinf101Scf00604g01002, Peinf101Scf00604g01012, Peinf101Scf00604g01019, Peinf101Scf00604g01021, Peinf101Scf00604g02014, Peinf101Scf00604g04002, Peinf101Scf00606g00017, Peinf101Scf00606g00030, Peinf101Scf00606g01001, Peinf101Scf00606g01017, Peinf101Scf00606g02002
